Reactions with no subsystem in Asaia bogorensis NBRC 16594
Subsystem of EMBL GEMs Asaia bogorensis NBRC 16594, a genome-scale metabolic model of Asaia bogorensis NBRC 16594. It holds 11 reactions and 6 genes.

1. Alcohol dehydrogenase (propanol), EC 1.1.1.202
   NAD+ + 1-Propanol <=> H+ + NADH + Propanal  (cytosol)
   Genes: mdh [WP_062164609_1]

2. Ferredoxin : nadp reductase
   H+ + NADH + 2 NADP+ + Ferredoxin (reduced form 4:2) => NAD+ + 2 NADPH + Ferredoxin (oxidized form 4:2)  (cytosol)
   Genes: Asbog_RS11745 [WP_062165269_1]

3. Glutaredoxin reductase, EC 1.8.4.2
   Glutaredoxin (oxidized) + 2 Reduced glutathione => Glutaredoxin (reduced) + Oxidized glutathione  (cytosol)
   Genes: grxC [WP_062164394_1]

4. SCYSSL
   2 Reduced glutathione + S-Sulfo-L-cysteine <=> L-Cysteine + Oxidized glutathione + H+ + Sulfite  (cytosol)

5. Biomass reaction
   0.000215957 10-Formyltetrahydrofolate + 0.497466 L-Alanine + 0.000215957 S-Adenosyl-L-methionine + 0.286451 L-Arginine + 0.233442 L-Asparagine + 0.233442 L-Aspartate + 52.4155 ATP + 0.00504062 Calcium + 0.00504062 Chloride + 0.000557809 CoA + 9.68419e-05 Co2+ + 0.129292 CTP + 0.000686609 Cu2+ + 0.0886878 L-Cysteine + 0.0253397 DATP + 0.0261638 DCTP + 0.0261638 DGTP + 0.0253397 DTTP + 0.000215957 FAD + 0.00650293 Fe2+ + 0.00756142 Fe3+ + 0.254849 L-Glutamine + 0.254849 L-Glutamate + 0.59329 Glycine + 0.208303 GTP + 47.0666 H2O + 0.0917461 L-Histidine + 0.281354 L-Isoleucine + 0.189029 Potassium + 0.436303 L-Leucine + 0.332324 L-Lysine + 0.148832 L-Methionine + 0.00840103 Magnesium + 0.000215957 5,10-Methylenetetrahydrofolate + 0.000669178 Mn2+ + 9.68419e-05 Menaquinol 8 + 0.00177318 NAD+ + 0.000432883 NADP+ + 0.179414 L-Phenylalanine + 0.214074 L-Proline + 0.000215957 Pyridoxal 5'-phosphate + 0.000215957 Riboflavin + 0.208977 L-Serine + 0.004201 Sulfate + 0.000215957 5,6,7,8-Tetrahydrofolate + 0.000215957 Thiamine diphosphate + 0.245675 L-Threonine + 0.0550478 L-Tryptophan + 0.133541 L-Tyrosine + 0.0968419 Undecaprenyl-diphospho-N-acetylmuramoyl-(N-acetylglucosamine)-L-ala-D-glu-meso-2,6-diaminopimeloyl-D-ala-D-ala + 0.139553 UTP + 0.409798 L-Valine + 0.000330231 Zinc => 52.2462 ADP + 52.2462 H+ + 52.242 Phosphate + 0.749462 Diphosphate  (cytosol)

6. Glutathione peroxidase
   Oxidized glutathione + 2 H2O <=> 2 Reduced glutathione + Hydrogen peroxide  (extracellular space)
   Genes: Asbog_RS08935 [WP_062164857_1]

7. 2-hydroxyhepta-2,4-diene-1,7-dioate isomerase
   2-Hydroxyhepta-2-4-dienedioate <=> 2-Oxohept-3-ene-1,7-dioate  (cytosol)

8. 3-ketoacyl-CoA thiolase, EC 2.3.1.9
   3-Oxotetradecanoyl-CoA + CoA => Acetyl-CoA + Dodecanoyl-CoA (n-C12:0CoA)  (cytosol)

9. Nicotinate phosphoribosyltransferase
   Nicotinate D-ribonucleotide + Diphosphate <=> H+ + Nicotinate + 5-Phospho-alpha-D-ribose 1-diphosphate  (cytosol)

10. Phosphoglycerate kinase
   3-Phospho-D-glyceroyl phosphate + ADP <=> 3-Phospho-D-glycerate + ATP  (cytosol)
   Genes: Asbog_RS12135 [WP_062165327_1]

11. Phosphoglycerate mutase, EC 5.4.2.12
   3-Phospho-D-glycerate <=> D-Glycerate 2-phosphate  (cytosol)
   Genes: Asbog_RS13545 [WP_062165520_1]

Genes: mdh, Asbog_RS11745, grxC, Asbog_RS08935, Asbog_RS12135, Asbog_RS13545